A KEGG organism pathway
Organism: Oceanispirochaeta crateris (Prokaryotes > Bacteria > Spirochaetota > Oceanispirochaeta)
Genes are placed on KEGG's reference pathway by orthology. The organism may not use every step.

[Genes]
- secA (EXM22_03895): preprotein translocase subunit SecA [K03070; EC 7.4.2.8]
- secD (EXM22_05245): preprotein translocase subunit SecD [K03072]
- secE (EXM22_11470): preprotein translocase subunit SecE [K03073]
- secF (EXM22_05250): preprotein translocase subunit SecF [K03074]
- secG (EXM22_06735): preprotein translocase subunit SecG [K03075]
- secY (EXM22_11310): preprotein translocase subunit SecY [K03076]
- ffh (EXM22_05825): signal recognition particle subunit SRP54 [K03106; EC 3.6.5.4]
- ftsY (EXM22_05430): fused signal recognition particle receptor [K03110]
- yajC (EXM22_05240): preprotein translocase subunit YajC [K03210]
- EXM22_14230: membrane protein insertase YidC [K03217]
- EXM22_03405: TolC family protein [K12340]
- EXM22_04305: TolC family protein [K12340]
- EXM22_10955: TolC family protein [K12340]
- EXM22_12945: TolC family protein [K12340]

Name of this pathway: Bacterial secretion system - Oceanispirochaeta crateris
KEGG pathway ock03070
Class: Environmental Information Processing > Membrane transport
